Organism: Streptomyces aquilus. Proteins placed by automatic annotation (unreviewed entries).

Sub-pathway: L-lysine from L-alpha-aminoadipate (fungal route)
Step 3 of 3: saccharopine dehydrogenase (NAD(+), L-lysine-forming) (EC 1.5.1.7). Genes: EJC51_38675 (A0A3S9IAX0)
  L-saccharopine + NAD(+) + H2O = L-lysine + 2-oxoglutarate + NADH + H(+) [RHEA:12440]

Pathway: L-lysine biosynthesis via AAA pathway (amino-acid biosynthesis) in Streptomyces aquilus.
